Riboflavin metabolism in Bernardetia litoralis DSM 6794
Subsystem of EMBL GEMs Bernardetia litoralis DSM 6794, a genome-scale metabolic model of Bernardetia litoralis DSM 6794. It holds 3 reactions and 3 genes.
The model file names no subsystems; reactions are grouped by the subsystem or pathway that their identifiers have in BiGG, VMH, KEGG or MetaCyc, so a group may be only a fragment of its pathway.

1. ACP1 FMN (ACP1_FMN), EC 3.1.3.2
   FMN + H2O → Phosphate + Riboflavin  (cytosol)
   Genes: WP_014798354.1

2. GTP cyclohydrolase II (GTPCII)
   GTP + 3 H2O → Formate + 2 H+ + Diphosphate + 2 5 Diamino 6 hydroxy 4 5 phosphoribosylamino pyrimidine  (cytosol)
   Genes: WP_014799576.1

3. Diaminohydroxyphosphoribosylaminopyrimidine deaminase (DHPPDA)
   H+ + H2O + 2 5 Diamino 6 hydroxy 4 5 phosphoribosylamino pyrimidine → 5-Amino-6-(5'-phosphoribosylamino)uracil + Ammonium  (cytosol)
   Genes: WP_014797908.1

Genes: WP_014798354.1, WP_014797908.1, WP_014799576.1